Pathway: Phosphotransferase system (PTS) - Amycolatopsis mongoliensis
KEGG pathway amog02060
Organism: Amycolatopsis mongoliensis (Prokaryotes > Bacteria > Actinomycetota > Amycolatopsis)
Projected from a reference pathway through KEGG orthologs, so not all of it need apply to this organism.
Class: Environmental Information Processing > Membrane transport

Interactions and regulation (reference wiring, genes placed by orthology):
  ptsP/QRX60_36710 [ptsI] activates QRX60_27420 [ptsH]/QRX60_36685 [ptsH] by phosphorylation.
  QRX60_27420 [ptsH]/QRX60_36685 [ptsH] activates QRX60_27440 [crr], QRX60_27425 [nagE] and QRX60_04280 [manXa] by phosphorylation.
  QRX60_27440 [crr] is linked to D-Glucose 6-phosphate (relation type not given).
  QRX60_04280 [manXa] is linked to D-Mannose 6-phosphate (relation type not given).
  QRX60_27425 [nagE] is linked to N-Acetyl-D-glucosamine 6-phosphate (relation type not given).
  QRX60_27440 [crr] is linked to Maltose 6'-phosphate/D-Glucose 6-phosphate (relation type not given).
  QRX60_27440 [crr] is linked to Arbutin 6-phosphate/Salicin 6-phosphate/6-Phospho-beta-D-glucosyl-(1,4)-D-glucose (relation type not given).
  QRX60_27440 [crr] is linked to N-Acetylmuramic acid 6-phosphate (relation type not given).
  QRX60_27440 [crr] is linked to alpha,alpha'-Trehalose 6-phosphate (relation type not given).
  QRX60_27420 [ptsH]/QRX60_36685 [ptsH] activates QRX60_36690 [fruA]/QRX60_36695 [fruB] by phosphorylation.
  D-Glucose is linked to QRX60_27440 [crr] (relation type not given).
  D-Mannose is linked to QRX60_04280 [manXa] (relation type not given).
  pfkB is linked to beta-D-Fructose 1,6-bisphosphate (relation type not given).
  N-Acetyl-D-glucosamine is linked to QRX60_27425 [nagE] (relation type not given).
  Maltose/D-Glucose is linked to QRX60_27440 [crr] (relation type not given).
  Arbutin/Salicin/Cellobiose is linked to QRX60_27440 [crr] (relation type not given).
  alpha,alpha-Trehalose is linked to QRX60_27440 [crr] (relation type not given).
  N-Acetylmuramate is linked to QRX60_27440 [crr] (relation type not given).

Genes:
  ptsP (QRX60_11795): phosphoenolpyruvate--protein phosphotransferase [K08483; EC 2.7.3.9]
  QRX60_36710: PEP-utilizing enzyme [K08483; EC 2.7.3.9]
  QRX60_27420: HPr family phosphocarrier protein [K02784]
  QRX60_36685: HPr family phosphocarrier protein [K02784]
  QRX60_27440: PTS glucose transporter subunit IIA [K02777; EC 2.7.1.-]
  QRX60_27425: PTS transporter subunit EIIC [K02804; EC 2.7.1.193]
  QRX60_04280: PTS mannose transporter subunit IIAB [K02793; EC 2.7.1.191]
  QRX60_36690: fructose-specific PTS transporter subunit EIIC [K02770; EC 2.7.1.202]
  QRX60_36695: fructose PTS transporter subunit IIA [K02768; EC 2.7.1.202]
  pfkB (QRX60_36700): 1-phosphofructokinase [K00882; EC 2.7.1.56]
